# Non-small cell lung cancer - Macaca thibetana thibetana (Pere David's macaque)
KEGG pathway mthb05223
Organism: Macaca thibetana thibetana (Pere David's macaque) (Eukaryotes > Animals > Mammals > Primates)
Projected from a reference pathway through KEGG orthologs, so not all of it need apply to this organism.
Class: Human Diseases > Cancer: specific types

Interactions and regulation (reference wiring, genes placed by orthology)
  Key: -> activation, -| inhibition, => induced expression, =| repressed expression, --- binding, -+- dissociation, ..> indirect effect, -/- lost interaction, ... state change.
  Retinoate/9-cis-Retinoic acid -/- the complex of RARB + RXRA/RXRB/RXRG
  the complex of RASSF1 + RASSF5 -/- STK4
  126937619 [CDKN2A] -/- the complex of CDK4/CDK6 + CCND1
  the complex of CDK4/CDK6 + CCND1 phosphorylates RB1
  KRAS -> RASSF1; PIK3CA group (PIK3CA, PIK3CB, PIK3CD, PIK3R2, PIK3R1, PIK3R3); BRAF/RAF1/ARAF
  RASSF1 --- RASSF5
  RASSF1 -/- CCND1
  PIK3CA group -> Phosphatidylinositol-3,4,5-trisphosphate
  Phosphatidylinositol-3,4,5-trisphosphate -> AKT2/AKT3/AKT1; 126944637 [PDPK1]/126944712 [PDPK1]
  126944637 [PDPK1]/126944712 [PDPK1] -> AKT2/AKT3/AKT1 (phosphorylation)
  AKT2/AKT3/AKT1 -| BAD; CASP9; FOXO3 (phosphorylation)
  BRAF/RAF1/ARAF -> MAP2K1/MAP2K2 (phosphorylation)
  MAP2K1/MAP2K2 -> MAPK1/MAPK3 (phosphorylation)
  MAPK1/MAPK3 => CCND1
  E2F1/E2F2/E2F3 -+- RB1
  EGF -> EGFR; ERBB2
  ERBB2 -> GRB2; PIK3CA/PIK3CB/PIK3CD
  ERBB2 -> PLCG1/PLCG2 (phosphorylation)
  GRB2 -> SOS1/SOS2
  SOS1/SOS2 -> HRAS/KRAS/NRAS
  HRAS/KRAS/NRAS -> BRAF/RAF1/ARAF
  PLCG1/PLCG2 -> Calcium cation; Diacylglycerol
  Diacylglycerol -> PRKCA/PRKCB/PRKCG
  PRKCA/PRKCB/PRKCG -> BRAF/RAF1/ARAF
  Calcium cation -> PRKCA/PRKCB/PRKCG
  PIK3CA/PIK3CB/PIK3CD -> Phosphatidylinositol-3,4,5-trisphosphate
  EGFR -> GRB2; PIK3CA/PIK3CB/PIK3CD
  EGFR -> PLCG1/PLCG2 (phosphorylation)
  TGFA -> EGFR; ERBB2
  HGF -> MET
  MET -> GRB2; PIK3CA/PIK3CB/PIK3CD
  TP53 -/- CDKN1A; GADD45G/GADD45A/GADD45B; BAX; BAK1; DDB2; POLK
  EML4/ALK -> PIK3CA/PIK3CB/PIK3CD; JAK3
  EML4/ALK -> HRAS/KRAS/NRAS (indirect effect)
  JAK3 -> STAT3/STAT5B/126938428 [STAT5A] (phosphorylation)
  KIF5A group (KIF5A, KIF5C, KIF5B, RET) is linked to HRAS/KRAS/NRAS (relation type not given)

Genes
  PIK3CA (126947557): phosphatidylinositol 4,5-bisphosphate 3-kinase catalytic subunit alpha isoform [K00922; EC 2.7.1.153]
  PIK3CB (126948170): phosphatidylinositol 4,5-bisphosphate 3-kinase catalytic subunit beta isoform [K00922; EC 2.7.1.153]
  PIK3CD (126952893): phosphatidylinositol 4,5-bisphosphate 3-kinase catalytic subunit delta isoform isoform X1 [K00922; EC 2.7.1.153]
  PLCG1 (126963902): 1-phosphatidylinositol 4,5-bisphosphate phosphodiesterase gamma-1 isoform X1 [K01116; EC 3.1.4.11]
  FHIT (126948839): bis(5'-adenosyl)-triphosphatase isoform X1 [K01522; EC 3.6.1.29]
  CDK4 (126930400): cyclin-dependent kinase 4 [K02089; EC 2.7.11.22]
  CDK6 (126951304): cyclin-dependent kinase 6 [K02091; EC 2.7.11.22]
  BAD (126935617): Bcl-2-antagonist of cell death [K02158]
  BAX (126943600): apoptosis regulator BAX isoform X1 [K02159]
  PIK3R2 (126942202): phosphatidylinositol 3-kinase regulatory subunit beta isoform X1 [K02649]
  PIK3R1 (126956531): phosphatidylinositol 3-kinase regulatory subunit alpha isoform X1 [K02649]
  PIK3R3 (126961422): phosphatidylinositol 3-kinase regulatory subunit gamma isoform X1 [K02649]
  PRKCA (126938340): protein kinase C alpha type isoform X1 [K02677; EC 2.7.11.13]
  HRAS (126935869): GTPase HRas isoform X1 [K02833]
  SOS1 (126933534): son of sevenless [K03099]
  SOS2 (126958499): son of sevenless [K03099]
  POLK (126957066): DNA polymerase kappa [K03511; EC 2.7.7.7]
  EGF (126954925): pro-epidermal growth factor isoform X1 [K04357]
  EGFR (126950202): epidermal growth factor receptor [K04361; EC 2.7.10.1]
  GRB2 (126939255): growth factor receptor-bound protein 2 [K04364]
  BRAF (126949633): B-Raf proto-oncogene serine/threonine-protein kinase [K04365; EC 2.7.11.1]
  RAF1 (126949054): RAF proto-oncogene serine/threonine-protein kinase [K04366; EC 2.7.11.1]
  MAP2K1 (126957976): mitogen-activated protein kinase kinase 1 [K04368; EC 2.7.12.2]
  MAP2K2 (126942673): mitogen-activated protein kinase kinase 2 [K04369; EC 2.7.12.2]
  MAPK1 (126929669): mitogen-activated protein kinase 1 [K04371; EC 2.7.11.24]
  MAPK3 (126944456): mitogen-activated protein kinase 3 isoform X1 [K04371; EC 2.7.11.24]
  CASP9 (126929188): LOW QUALITY PROTEIN: caspase-9 [K04399; EC 3.4.22.62]
  GADD45G (126937334): growth arrest and DNA damage-inducible protein GADD45 gamma [K04402]
  GADD45A (126939469): growth arrest and DNA damage-inducible protein GADD45 alpha [K04402]
  GADD45B (126942832): growth arrest and DNA damage-inducible protein GADD45 beta [K04402]
  STK4 (126963827): serine/threonine kinase 4 [K04411]
  TP53 (126939707): cellular tumor antigen p53 isoform X1 [K04451]
  AKT2 (126942032): RAC serine/threonine-protein kinase [K04456; EC 2.7.11.1]
  AKT3 (126943096): RAC serine/threonine-protein kinase [K04456; EC 2.7.11.1]
  AKT1 (126959416): RAC serine/threonine-protein kinase [K04456; EC 2.7.11.1]
  CCND1 (126935963): G1/S-specific cyclin-D1 [K04503]
  STAT3 (126938424): signal transducer and activator of transcription 3 [K04692]
  ERBB2 (126938415): receptor tyrosine-protein kinase erbB-2 isoform X1 [K05083; EC 2.7.10.1]
  MET (126951204): proto-oncogene tyrosine-protein kinase Met [K05099; EC 2.7.10.1]
  ALK (126933845): LOW QUALITY PROTEIN: ALK tyrosine kinase receptor [K05119; EC 2.7.10.1]
  RET (126962192): proto-oncogene tyrosine-protein kinase Ret [K05126; EC 2.7.10.1]
  HGF (126949900): hepatocyte growth factor isoform X1 [K05460]
  PLCG2 (126943961): 1-phosphatidylinositol 4,5-bisphosphate phosphodiesterase gamma-2 [K05859; EC 3.1.4.11]
  126944637: 3-phosphoinositide-dependent protein kinase 1 [K06276; EC 2.7.11.1]
  126944712: LOW QUALITY PROTEIN: 3-phosphoinositide-dependent protein kinase 1-like [K06276; EC 2.7.11.1]
  RB1 (126940411): retinoblastoma-associated protein isoform X1 [K06618]
  E2F3 (126953853): transcription factor E2F3 isoform X1 [K06620]
  126937619: cyclin-dependent kinase inhibitor 2A [K06621]
  CDKN1A (126952813): cyclin-dependent kinase inhibitor 1A [K06625]
  KRAS (126931572): GTPase KRas [K07827]
  NRAS (126930824): GTPase NRas [K07828]
  RASSF5 (126938008): Ras association domain-containing protein 5 [K08015]
  RXRA (126936987): retinoid X receptor alpha [K08524]
  RXRB (126952745): retinoid X receptor beta [K08525]
  RXRG (126941840): retinoid X receptor gamma [K08526]
  RARB (126948091): retinoic acid receptor beta isoform X1 [K08528]
  TGFA (126934085): protransforming growth factor alpha isoform X1 [K08774]
  ARAF (126945567): A-Raf proto-oncogene serine/threonine-protein kinase [K08845; EC 2.7.11.1]
  E2F2 (126955302): transcription factor E2F2 [K09389]
  FOXO3 (126953626): forkhead box protein O3 [K09408]
  RASSF1 (126948713): ras association domain-containing protein 1 isoform X1 [K09850]
  DDB2 (126936385): DNA damage-binding protein 2 [K10140]
  KIF5A (126930365): kinesin heavy chain [K10396; EC 5.6.1.3]
  KIF5C (126932906): kinesin heavy chain [K10396; EC 5.6.1.3]
  KIF5B (126963379): kinesin-1 heavy chain isoform X1 [K10396; EC 5.6.1.3]
  JAK3 (126942179): Janus kinase 3 [K11218; EC 2.7.10.2]
  126938428: signal transducer and activator of transcription 5A [K11223]
  STAT5B (126938430): signal transducer and activator of transcription 5B [K11224]
  BAK1 (126952802): bcl-2 homologous antagonist/killer [K14021]
  EML4 (126934196): echinoderm microtubule-associated protein-like 4 isoform X1 [K15420]
  E2F1 (126964352): transcription factor E2F1 [K17454]
  PRKCB (126944386): classical protein kinase C beta type [K19662; EC 2.7.11.13]
  PRKCG (126943319): classical protein kinase C gamma type [K19663; EC 2.7.11.13]
